A pathway in Rattus norvegicus.

Steps of the pathway (the order is not curated; it follows the arrows of the diagram):
1. Palmitoyl CoA is converted to Sapienoyl-CoA (catalysed by Fads2; Rhea 37024; PMID 12713571)
2. Palmitoyl CoA is converted to Palmitic Acid
3. Sapienoyl-CoA is converted to 8Z-octadecenoyl-CoA (dashed line)
4. Sapienoyl-CoA is converted to Sapienic acid
5. 8Z-octadecenoyl-CoA is converted to Sebaleoyl CoA (catalysed by Fads1; PMID 35053341)
6. Sebaleoyl CoA is converted to Sebaleic acid
7. Sebaleic acid is converted to 5S-HODE (catalysed by Alox5; PMID 18287092)
8. 5S-HODE is converted to 5-KODE (catalysed by Unidentified; PMID 18287092)
9. 5S-HODE is converted to 5S-18-DiODE (catalysed by Cyp4f18; PMID 18287092)
10. 5-KODE is converted to 5-oxo-18-ODE (catalysed by Cyp4f18; PMID 18287092)
11. Sapienic acid is converted to Sapienoyl-CoA (catalysed by Acsl1)
12. Palmitic Acid is converted to Palmitoyl CoA (catalysed by Acsl1; Rhea 30752)

Gene products (5): Acsl1, Fads2, Alox5, Fads1, Cyp4f18

Small molecules: Palmitic Acid (LIPID MAPS LMFA01010001), Sebaleic acid (LIPID MAPS LMFA01030323), 5-oxo-18-ODE (LIPID MAPS LMFA02000396), Sebaleoyl CoA (LIPID MAPS LMFA07050490), Palmitoyl CoA (LIPID MAPS LMFA07050360), Sapienic acid (LIPID MAPS LMFA01030267), 5-KODE (LIPID MAPS LMFA02000395), Sapienoyl-CoA (LIPID MAPS LMFA07050488), 5S-HODE (LIPID MAPS LMFA02000394), 8Z-octadecenoyl-CoA (LIPID MAPS LMFA07050489), 5S-18-DiODE (LIPID MAPS LMFA02000397)

Pathway name: Sebaleic acid formation and metabolism
Organism: Rattus norvegicus. WikiPathways WP5315.
This pathway was inferred from Homo sapiens pathway WP5315.gpml (WP5315_r134474) with a 83.0% conversion rate.
Classified as: classic metabolic pathway; lipid metabolic pathway; fatty acid biosynthetic pathway

Formation of sebaleic acid and its related octadecanoids

Notes on components:
- Fads1: EC:1.14.19.44
References:
- Ge L et al. (2003) Identification of the delta-6 desaturase of human sebaceous glands: expression and enzyme activity. J Invest Dermatol. PMID 12713571
- Cossette C et al. (2008) Human neutrophils convert the sebum-derived polyunsaturated fatty acid Sebaleic acid to a potent granulocyte chemoattractant. J Biol Chem. PMID 18287092
- Küçüksayan E et al. (2022) Sapienic Acid Metabolism Influences Membrane Plasticity and Protein Signaling in Breast Cancer Cell Lines. Cells. PMID 35053341